# Teichoic acid biosynthesis - Thermus scotoductus
KEGG pathway tsc00552
Organism: Thermus scotoductus (Prokaryotes > Bacteria > Deinococcota > Thermus)
Projected from a reference pathway through KEGG orthologs, so not all of it need apply to this organism.
Class: Metabolism > Glycan biosynthesis and metabolism

Reactions:
* di-trans,poly-cis-Undecaprenyl diphosphate => di-trans,poly-cis-Undecaprenyl phosphate. di-trans,poly-cis-Undecaprenyl diphosphate + H2O <=> di-trans,poly-cis-Undecaprenyl phosphate + Orthophosphate (R05627, EC 3.6.1.27). Catalysed by undecaprenyl-diphosphatase: uppP (TSC_c03330).
* UDP-N-acetyl-D-glucosamine + di-trans,poly-cis-Undecaprenyl phosphate => N-Acetyl-alpha-D-glucosaminyl-diphospho-ditrans,octacis-undecaprenol. UDP-N-acetyl-D-glucosamine + di-trans,poly-cis-Undecaprenyl phosphate <=> N-Acetyl-alpha-D-glucosaminyl-diphospho-ditrans,octacis-undecaprenol + UMP (R12859, EC 2.7.8.33). Catalysed by UDP-GlcNAc:undecaprenyl-phosphate/decaprenyl-phosphate GlcNAc-1-phosphate transferase: TSC_c05290.
* N-Acetyl-alpha-D-glucosaminyl-diphospho-ditrans,octacis-undecaprenol + UDP-N-acetyl-D-mannosamine => N-Acetyl-beta-D-mannosaminyl-(1->4)-N-acetyl-alpha-D-glucosaminyl-diphospho-ditrans,octacis-undecaprenol. UDP-N-acetyl-D-mannosamine + N-Acetyl-alpha-D-glucosaminyl-diphospho-ditrans,octacis-undecaprenol <=> N-Acetyl-beta-D-mannosaminyl-(1->4)-N-acetyl-alpha-D-glucosaminyl-diphospho-ditrans,octacis-undecaprenol + UDP (R06129, EC 2.4.1.187). Catalysed by N-acetylglucosaminyldiphosphoundecaprenol N-acetyl-beta-D-mannosaminyltransferase: TSC_c06130.
* UDP-D-glucose + 1,2-Diacyl-sn-glycerol => alpha-Glc-DAG. UDP-D-glucose + 1,2-Diacyl-sn-glycerol <=> UDP + alpha-Glc-DAG (R12902, EC 2.4.1.337). Catalysed by 1,2-diacylglycerol 3-alpha-glucosyltransferase: TSC_c13280.

Other genes on the map:
* lytR2 (TSC_c08610): membrane-bound protein LytR [K01005; EC 2.7.8.-]
